Clusters of the STRING functional association network
Organism: Sulfurovum lithotrophicum

Mixed, incl. Prosthetic group metabolic process, and Thiamine biosynthetic process: AKF23985.1 (Molybdopterin-guanine dinucleotide biosynthesis protein MobA); AKF25876.1 (Methyltransferase); AKF24132.1 (Biotin synthase); AKF24149.1 (Molybdenum cofactor biosynthesis protein MoaD); AKF24150.1 (Molybdenum cofactor biosynthesis protein MoaE); AKF24151.1 (Molybdenum cofactor biosynthesis protein MoaA); AKF24246.1 (Molybdenum-binding protein); AKF24247.1 (Hypothetical protein); AKF24248.1 (Hypothetical protein); AKF24249.1 (GTPase); AKF24274.1 (ATP-dependent dethiobiotin synthetase BioD); AKF24492.1 (Thiamine biosynthesis protein ThiF); trmL (RNA methyltransferase); AKF24553.1 (FAD-dependent oxidoreductase); AKF24846.1 (Hypothetical protein); AKF24848.1 (Molybdopterin-guanine dinucleotide biosynthesis protein B); AKF24849.1 (Hypothetical protein); AKF24935.1 (Molybdopterin adenylyltransferase); AKF25092.1 (Thiamine biosynthesis protein ThiF); AKF25289.1 (ArsR family transcriptional regulator); AKF25290.1 (Sulfurtransferase); AKF25291.1 (Sulfur reduction protein DsrE); AKF25334.1 (Adenosylmethionine-8-amino-7-oxononanoate aminotransferase); AKF25416.1 (Hypothetical protein); AKF25417.1 (Thiamine-phosphate diphosphorylase); AKF25418.1 (Thiazole synthase); AKF25419.1 (Hypothetical protein); AKF25420.1 (FAD-dependent oxidoreductase); AKF25421.1 (Thiamine biosynthesis protein ThiC); AKF25571.1 (8-amino-7-oxononanoate synthase); AKF25670.1 (Molybdopterin biosynthesis protein MoeA); AKF25676.1 (Molybdenum cofactor biosynthesis protein MoeA); moaC (Molybdenum cofactor biosynthesis protein C)
Thiamine biosynthetic process, and Biotin metabolism: AKF25876.1 (Methyltransferase); AKF24132.1 (Biotin synthase); AKF24274.1 (ATP-dependent dethiobiotin synthetase BioD); AKF25289.1 (ArsR family transcriptional regulator); AKF25290.1 (Sulfurtransferase); AKF25291.1 (Sulfur reduction protein DsrE); AKF25334.1 (Adenosylmethionine-8-amino-7-oxononanoate aminotransferase); AKF25416.1 (Hypothetical protein); AKF25417.1 (Thiamine-phosphate diphosphorylase); AKF25418.1 (Thiazole synthase); AKF25419.1 (Hypothetical protein); AKF25420.1 (FAD-dependent oxidoreductase); AKF25421.1 (Thiamine biosynthesis protein ThiC); AKF25571.1 (8-amino-7-oxononanoate synthase)
Thiamine biosynthetic process: AKF25416.1 (Hypothetical protein); AKF25417.1 (Thiamine-phosphate diphosphorylase); AKF25418.1 (Thiazole synthase); AKF25419.1 (Hypothetical protein); AKF25420.1 (FAD-dependent oxidoreductase); AKF25421.1 (Thiamine biosynthesis protein ThiC)
Biotin metabolic process, and Cys/Met metabolism PLP-dependent enzyme: AKF25876.1 (Methyltransferase); AKF24132.1 (Biotin synthase); AKF24274.1 (ATP-dependent dethiobiotin synthetase BioD); AKF25334.1 (Adenosylmethionine-8-amino-7-oxononanoate aminotransferase); AKF25571.1 (8-amino-7-oxononanoate synthase)
Prosthetic group metabolic process, and Molybdate ion transport: AKF23985.1 (Molybdopterin-guanine dinucleotide biosynthesis protein MobA); AKF24149.1 (Molybdenum cofactor biosynthesis protein MoaD); AKF24150.1 (Molybdenum cofactor biosynthesis protein MoaE); AKF24151.1 (Molybdenum cofactor biosynthesis protein MoaA); AKF24246.1 (Molybdenum-binding protein); AKF24247.1 (Hypothetical protein); AKF24248.1 (Hypothetical protein); AKF24249.1 (GTPase); AKF24492.1 (Thiamine biosynthesis protein ThiF); AKF24935.1 (Molybdopterin adenylyltransferase); AKF25670.1 (Molybdopterin biosynthesis protein MoeA); AKF25676.1 (Molybdenum cofactor biosynthesis protein MoeA); moaC (Molybdenum cofactor biosynthesis protein C)
Molybdenum cofactor biosynthesis: AKF23985.1 (Molybdopterin-guanine dinucleotide biosynthesis protein MobA); AKF24151.1 (Molybdenum cofactor biosynthesis protein MoaA); AKF24935.1 (Molybdopterin adenylyltransferase); AKF25670.1 (Molybdopterin biosynthesis protein MoeA); AKF25676.1 (Molybdenum cofactor biosynthesis protein MoeA); moaC (Molybdenum cofactor biosynthesis protein C)
Iron-sulfur cluster assembly, and tRNA thio-modification: AKF23975.1 (Nitrogen fixation protein NifU); AKF23976.1 (Cysteine desulfurase); AKF24006.1 (Nitrogen fixation protein NifU); AKF24007.1 (Hypothetical protein); AKF24427.1 (Rrf2 family transcriptional regulator); AKF24778.1 (Nitrogen fixation protein NifU); AKF25966.1 (Metal-sulfur cluster biosynthesis protein); AKF24858.1 (Fe-S cluster assembly protein SufE); AKF24859.1 (Fe-S cluster assembly protein SufD); sufC (Cysteine desulfurase); AKF24861.1 (Cysteine desulfurase); AKF25967.1 (tRNA s(4)U8 sulfurtransferase); AKF25423.1 (Hypothetical protein); AKF25424.1 (Sodium:proton antiporter); AKF25426.1 (Chemotaxis protein CheY)
Iron-sulfur cluster assembly: AKF23975.1 (Nitrogen fixation protein NifU); AKF23976.1 (Cysteine desulfurase); AKF24427.1 (Rrf2 family transcriptional regulator); AKF24778.1 (Nitrogen fixation protein NifU); AKF25966.1 (Metal-sulfur cluster biosynthesis protein); AKF24858.1 (Fe-S cluster assembly protein SufE); AKF24859.1 (Fe-S cluster assembly protein SufD); sufC (Cysteine desulfurase); AKF24861.1 (Cysteine desulfurase); AKF25967.1 (tRNA s(4)U8 sulfurtransferase)
Iron-sulfur cluster assembly complex, and Sulfur carrier activity: AKF25966.1 (Metal-sulfur cluster biosynthesis protein); AKF24858.1 (Fe-S cluster assembly protein SufE); AKF24859.1 (Fe-S cluster assembly protein SufD); sufC (Cysteine desulfurase); AKF24861.1 (Cysteine desulfurase)
Mixed, incl. Ribosomal protein S5 domain 2-type fold, subgroup, and Small ribosomal subunit: AKF24428.1 (30S ribosomal protein S15); AKF25555.1 (30S ribosomal protein S16); AKF25582.1 (30S ribosomal protein S2); rpsI (30S ribosomal protein S9); AKF25800.1 (30S ribosomal protein S11)
Mixed, incl. Transition metal ion transport, and RDD family: AKF25874.1 (MFS transporter); AKF23986.1 (Hypothetical protein); AKF23987.1 (Hypothetical protein); AKF23989.1 (Hypothetical protein); AKF24643.1 (Flagellar biosynthesis protein FlhF); AKF24646.1 (Hypothetical protein); AKF25198.1 (dUTPase); AKF25413.1 (Hypothetical protein); AKF25414.1 (Hypothetical protein); tbpA (Thiamine ABC transporter substrate-binding protein); AKF25415.1 (TonB-dependent receptor)
Mixed, incl. Alcohol binding, and Choline/ethanolamine kinase: AKF25198.1 (dUTPase); AKF25413.1 (Hypothetical protein); AKF25414.1 (Hypothetical protein); tbpA (Thiamine ABC transporter substrate-binding protein); AKF25415.1 (TonB-dependent receptor)
Mixed, incl. DoxX, and Nucleobase transport: AKF25804.1 (Sulfurtransferase); AKF25805.1 (Hypothetical protein); AKF25806.1 (Hypothetical protein); AKF25807.1 (DoxX family protein); AKF25808.1 (Hypothetical protein); AKF25809.1 (Hypothetical protein)
Mixed, incl. Sulfite exporter TauE/SafE, and Major Facilitator Superfamily: AKF24074.1 (Hypothetical protein); AKF24075.1 ((dimethylallyl)adenosine tRNA methylthiotransferase); AKF24077.1 (Integrase); AKF24078.1 (Hypothetical protein); AKF25024.1 (THUMP domain-containing protein); AKF25103.1 (Membrane protein); AKF25986.1 (Hypothetical protein); AKF25104.1 (tRNA-dihydrouridine synthase); AKF25105.1 (Hypothetical protein); AKF25106.1 (Molecular chaperone DnaK); AKF25107.1 (50S rRNA methyltransferase); AKF25987.1 (Hypothetical protein); AKF26050.1 (MFS transporter); AKF26051.1 (MFS transporter); AKF25674.1 (Permease)
Mixed, incl. Sulfite exporter TauE/SafE, and Major Facilitator Superfamily: AKF25103.1 (Membrane protein); AKF25986.1 (Hypothetical protein); AKF25104.1 (tRNA-dihydrouridine synthase); AKF25105.1 (Hypothetical protein); AKF25106.1 (Molecular chaperone DnaK); AKF25107.1 (50S rRNA methyltransferase); AKF25987.1 (Hypothetical protein); AKF26050.1 (MFS transporter); AKF26051.1 (MFS transporter); AKF25674.1 (Permease)
Mixed, incl. Leucyl/phenylalanyl-tRNA protein transferase, and Prokaryotic dksA/traR C4-type zinc finger: AKF25104.1 (tRNA-dihydrouridine synthase); AKF25105.1 (Hypothetical protein); AKF25106.1 (Molecular chaperone DnaK); AKF25107.1 (50S rRNA methyltransferase); AKF25987.1 (Hypothetical protein)
Signal transduction, and Putative diguanylate phosphodiesterase: AKF24017.1 (Hypothetical protein); AKF24020.1 (Chemotaxis protein CheY); AKF24030.1 (Diguanylate cyclase); AKF25879.1 (Regulator); AKF25880.1 (Histidine kinase); AKF24176.1 (Hypothetical protein); AKF25906.1 (Chemotaxis protein CheY); AKF24257.1 (Histidine kinase); AKF25907.1 (Hypothetical protein); AKF24263.1 (Hypothetical protein); AKF24264.1 (Hypothetical protein); AKF24265.1 (Hypothetical protein); AKF25908.1 (Hypothetical protein); AKF24299.1 (Hypothetical protein); AKF24316.1 (Chemotaxis protein CheY); AKF24332.1 (Hypothetical protein); AKF24397.1 (Histidine kinase); AKF24433.1 (Regulator); AKF24434.1 (Histidine kinase); AKF24449.1 (Hypothetical protein); AKF24463.1 (Transcriptional regulator); AKF24464.1 (Histidine kinase); AKF25939.1 (Regulator); AKF24621.1 (Thioredoxin 2); AKF24622.1 (Chemotaxis protein CheY); AKF24623.1 (Histidine kinase); AKF24637.1 (Hypothetical protein); AKF24692.1 (Hypothetical protein); AKF25963.1 (Diguanylate cyclase); AKF24787.1 (Hypothetical protein); AKF24863.1 (Histidine kinase); AKF24865.1 (Hypothetical protein); AKF24936.1 (Hypothetical protein); AKF24943.1 (Hypothetical protein); AKF25973.1 (Hypothetical protein); AKF25975.1 (Hypothetical protein); AKF25981.1 (Hypothetical protein); AKF25044.1 (Hypothetical protein); AKF25045.1 (Hypothetical protein); AKF25046.1 (Hypothetical protein); AKF25111.1 (Hypothetical protein); AKF25126.1 (Diguanylate cyclase); AKF25292.1 (Regulator); AKF25293.1 (Hypothetical protein); AKF25300.1 (Regulator); AKF25301.1 (Hypothetical protein); AKF25364.1 (Hypothetical protein); AKF25365.1 (Hypothetical protein); AKF25449.1 (Histidine kinase); AKF25450.1 (Transcriptional regulator); AKF25451.1 (Hypothetical protein); AKF25452.1 (Hypothetical protein); AKF25454.1 (Histidine kinase); AKF25474.1 (Chemotaxis protein CheY); AKF25475.1 (Histidine kinase); AKF25477.1 (Hypothetical protein); AKF25489.1 (Hypothetical protein); AKF25849.1 (Hypothetical protein)
Signal transduction: AKF24020.1 (Chemotaxis protein CheY); AKF24030.1 (Diguanylate cyclase); AKF25879.1 (Regulator); AKF25880.1 (Histidine kinase); AKF24176.1 (Hypothetical protein); AKF25906.1 (Chemotaxis protein CheY); AKF24257.1 (Histidine kinase); AKF25907.1 (Hypothetical protein); AKF24264.1 (Hypothetical protein); AKF25908.1 (Hypothetical protein); AKF24299.1 (Hypothetical protein); AKF24316.1 (Chemotaxis protein CheY); AKF24332.1 (Hypothetical protein); AKF24397.1 (Histidine kinase); AKF24433.1 (Regulator); AKF24434.1 (Histidine kinase); AKF24449.1 (Hypothetical protein); AKF24463.1 (Transcriptional regulator); AKF24464.1 (Histidine kinase); AKF25939.1 (Regulator); AKF24621.1 (Thioredoxin 2); AKF24622.1 (Chemotaxis protein CheY); AKF24623.1 (Histidine kinase); AKF24637.1 (Hypothetical protein); AKF24692.1 (Hypothetical protein); AKF25963.1 (Diguanylate cyclase); AKF24863.1 (Histidine kinase); AKF24865.1 (Hypothetical protein); AKF24943.1 (Hypothetical protein); AKF25975.1 (Hypothetical protein); AKF25981.1 (Hypothetical protein); AKF25044.1 (Hypothetical protein); AKF25045.1 (Hypothetical protein); AKF25046.1 (Hypothetical protein); AKF25111.1 (Hypothetical protein); AKF25126.1 (Diguanylate cyclase); AKF25292.1 (Regulator); AKF25293.1 (Hypothetical protein); AKF25300.1 (Regulator); AKF25301.1 (Hypothetical protein); AKF25364.1 (Hypothetical protein); AKF25365.1 (Hypothetical protein); AKF25449.1 (Histidine kinase); AKF25450.1 (Transcriptional regulator); AKF25451.1 (Hypothetical protein); AKF25452.1 (Hypothetical protein); AKF25454.1 (Histidine kinase); AKF25474.1 (Chemotaxis protein CheY); AKF25475.1 (Histidine kinase); AKF25477.1 (Hypothetical protein); AKF25489.1 (Hypothetical protein); AKF25849.1 (Hypothetical protein)
Signal transduction: AKF24020.1 (Chemotaxis protein CheY); AKF24030.1 (Diguanylate cyclase); AKF25879.1 (Regulator); AKF25880.1 (Histidine kinase); AKF24176.1 (Hypothetical protein); AKF25906.1 (Chemotaxis protein CheY); AKF24257.1 (Histidine kinase); AKF25907.1 (Hypothetical protein); AKF24264.1 (Hypothetical protein); AKF25908.1 (Hypothetical protein); AKF24299.1 (Hypothetical protein); AKF24316.1 (Chemotaxis protein CheY); AKF24332.1 (Hypothetical protein); AKF24397.1 (Histidine kinase); AKF24433.1 (Regulator); AKF24434.1 (Histidine kinase); AKF24449.1 (Hypothetical protein); AKF24463.1 (Transcriptional regulator); AKF24464.1 (Histidine kinase); AKF25939.1 (Regulator); AKF24621.1 (Thioredoxin 2); AKF24622.1 (Chemotaxis protein CheY); AKF24623.1 (Histidine kinase); AKF24637.1 (Hypothetical protein); AKF24692.1 (Hypothetical protein); AKF25963.1 (Diguanylate cyclase); AKF24863.1 (Histidine kinase); AKF24865.1 (Hypothetical protein); AKF24943.1 (Hypothetical protein); AKF25975.1 (Hypothetical protein); AKF25981.1 (Hypothetical protein); AKF25044.1 (Hypothetical protein); AKF25045.1 (Hypothetical protein); AKF25046.1 (Hypothetical protein); AKF25111.1 (Hypothetical protein); AKF25126.1 (Diguanylate cyclase); AKF25292.1 (Regulator); AKF25293.1 (Hypothetical protein); AKF25300.1 (Regulator); AKF25301.1 (Hypothetical protein); AKF25454.1 (Histidine kinase); AKF25474.1 (Chemotaxis protein CheY); AKF25475.1 (Histidine kinase); AKF25477.1 (Hypothetical protein); AKF25489.1 (Hypothetical protein); AKF25849.1 (Hypothetical protein)
Signaling: AKF24020.1 (Chemotaxis protein CheY); AKF24030.1 (Diguanylate cyclase); AKF25879.1 (Regulator); AKF25880.1 (Histidine kinase); AKF24176.1 (Hypothetical protein); AKF25906.1 (Chemotaxis protein CheY); AKF24257.1 (Histidine kinase); AKF25907.1 (Hypothetical protein); AKF24264.1 (Hypothetical protein); AKF25908.1 (Hypothetical protein); AKF24299.1 (Hypothetical protein); AKF24316.1 (Chemotaxis protein CheY); AKF24332.1 (Hypothetical protein); AKF24397.1 (Histidine kinase); AKF24433.1 (Regulator); AKF24434.1 (Histidine kinase); AKF24449.1 (Hypothetical protein); AKF24463.1 (Transcriptional regulator); AKF24464.1 (Histidine kinase); AKF25939.1 (Regulator); AKF24637.1 (Hypothetical protein); AKF24692.1 (Hypothetical protein); AKF25963.1 (Diguanylate cyclase); AKF24863.1 (Histidine kinase); AKF24865.1 (Hypothetical protein); AKF24943.1 (Hypothetical protein); AKF25975.1 (Hypothetical protein); AKF25981.1 (Hypothetical protein); AKF25111.1 (Hypothetical protein); AKF25126.1 (Diguanylate cyclase); AKF25292.1 (Regulator); AKF25293.1 (Hypothetical protein); AKF25300.1 (Regulator); AKF25301.1 (Hypothetical protein); AKF25454.1 (Histidine kinase); AKF25474.1 (Chemotaxis protein CheY); AKF25475.1 (Histidine kinase); AKF25477.1 (Hypothetical protein); AKF25489.1 (Hypothetical protein); AKF25849.1 (Hypothetical protein)
Mixed, incl. Diguanylate cyclase, and Diguanylate cyclase, GGDEF domain: AKF24030.1 (Diguanylate cyclase); AKF24176.1 (Hypothetical protein); AKF25907.1 (Hypothetical protein); AKF24264.1 (Hypothetical protein); AKF25908.1 (Hypothetical protein); AKF24332.1 (Hypothetical protein); AKF24397.1 (Histidine kinase); AKF24449.1 (Hypothetical protein); AKF24637.1 (Hypothetical protein); AKF24692.1 (Hypothetical protein); AKF25963.1 (Diguanylate cyclase); AKF24863.1 (Histidine kinase); AKF24943.1 (Hypothetical protein); AKF25975.1 (Hypothetical protein); AKF25981.1 (Hypothetical protein); AKF25126.1 (Diguanylate cyclase); AKF25477.1 (Hypothetical protein); AKF25489.1 (Hypothetical protein); AKF25849.1 (Hypothetical protein)
PAS domain, and cheY-homologous receiver domain: AKF24030.1 (Diguanylate cyclase); AKF25907.1 (Hypothetical protein); AKF24264.1 (Hypothetical protein); AKF25908.1 (Hypothetical protein); AKF24332.1 (Hypothetical protein); AKF24397.1 (Histidine kinase); AKF24449.1 (Hypothetical protein); AKF24637.1 (Hypothetical protein); AKF24692.1 (Hypothetical protein); AKF24863.1 (Histidine kinase); AKF25981.1 (Hypothetical protein); AKF25477.1 (Hypothetical protein); AKF25489.1 (Hypothetical protein); AKF25849.1 (Hypothetical protein)
Motif C-terminal to PAS motifs (likely to contribute to PAS structural domain), and Diguanylate cyclase, GGDEF domain: AKF24637.1 (Hypothetical protein); AKF24692.1 (Hypothetical protein); AKF25981.1 (Hypothetical protein); AKF25477.1 (Hypothetical protein); AKF25489.1 (Hypothetical protein)
Mixed, incl. Nitrate and nitrite sensing, and Diguanylate cyclase activity: AKF24030.1 (Diguanylate cyclase); AKF25907.1 (Hypothetical protein); AKF24264.1 (Hypothetical protein); AKF25908.1 (Hypothetical protein); AKF24397.1 (Histidine kinase); AKF24449.1 (Hypothetical protein)
Transcriptional regulatory protein, C terminal, and Protein histidine kinase activity: AKF24020.1 (Chemotaxis protein CheY); AKF25879.1 (Regulator); AKF25880.1 (Histidine kinase); AKF25906.1 (Chemotaxis protein CheY); AKF24257.1 (Histidine kinase); AKF24299.1 (Hypothetical protein); AKF24316.1 (Chemotaxis protein CheY); AKF24433.1 (Regulator); AKF24434.1 (Histidine kinase); AKF25939.1 (Regulator); AKF25111.1 (Hypothetical protein); AKF25300.1 (Regulator); AKF25301.1 (Hypothetical protein); AKF25454.1 (Histidine kinase); AKF25474.1 (Chemotaxis protein CheY); AKF25475.1 (Histidine kinase)
Transcriptional regulatory protein, C terminal, and Protein histidine kinase activity: AKF24020.1 (Chemotaxis protein CheY); AKF25879.1 (Regulator); AKF25880.1 (Histidine kinase); AKF25906.1 (Chemotaxis protein CheY); AKF24257.1 (Histidine kinase); AKF25939.1 (Regulator); AKF25111.1 (Hypothetical protein); AKF25300.1 (Regulator); AKF25301.1 (Hypothetical protein); AKF25454.1 (Histidine kinase)
OmpR/PhoB-type DNA-binding domain, and HAMP (Histidine kinases, Adenylyl cyclases, Methyl binding proteins, Phosphatases) domain: AKF24020.1 (Chemotaxis protein CheY); AKF25906.1 (Chemotaxis protein CheY); AKF24257.1 (Histidine kinase); AKF25111.1 (Hypothetical protein); AKF25454.1 (Histidine kinase)
Transcriptional regulatory protein, C terminal, and Protein histidine kinase activity: AKF25879.1 (Regulator); AKF25880.1 (Histidine kinase); AKF25939.1 (Regulator); AKF25300.1 (Regulator); AKF25301.1 (Hypothetical protein)
Two-component regulatory system, and HAMP (Histidine kinases, Adenylyl cyclases, Methyl binding proteins, Phosphatases) domain: AKF24299.1 (Hypothetical protein); AKF24316.1 (Chemotaxis protein CheY); AKF24433.1 (Regulator); AKF24434.1 (Histidine kinase); AKF25474.1 (Chemotaxis protein CheY); AKF25475.1 (Histidine kinase)
Mixed, incl. FIST N domain, and Cyclic-guanylate-specific phosphodiesterase activity: AKF24017.1 (Hypothetical protein); AKF24263.1 (Hypothetical protein); AKF24265.1 (Hypothetical protein); AKF24787.1 (Hypothetical protein); AKF24936.1 (Hypothetical protein); AKF25973.1 (Hypothetical protein)
Mixed, incl. Sodium:solute symporter family, and [protein-PII] uridylyltransferase activity: AKF24994.1 (DNA polymerase III subunit epsilon); AKF24995.1 (Hypothetical protein); actP (Acetate permease); AKF24997.1 (Membrane protein); AKF24998.1 (Regulator); AKF25978.1 (Hypothetical protein); AKF24999.1 (Hypothetical protein); AKF25000.1 (Hypothetical protein)
Type IV pili methyl-accepting chemotaxis transducer N-term, and Cytochrome c: AKF24446.1 (Derived by automated computational analysis using gene prediction meth); AKF25928.1 (Hypothetical protein); AKF24447.1 (Hypothetical protein); AKF25929.1 (Hypothetical protein); AKF24448.1 (Hypothetical protein)
Ammonium Transporter Family, and Nitrogen regulatory protein PII: AKF24583.1 (Nitrogen regulatory protein P-II 1); AKF24584.1 (Ammonium transporter); AKF24585.1 (Nitrogen regulatory protein P-II 1); AKF24586.1 (Ammonium transporter); AKF25411.1 (Nucleotidyltransferase)
Mixed, incl. Ubiquinone and other terpenoid-quinone biosynthesis, and Histidine kinase-like ATPase domain: AKF25873.1 (Fis family transcriptional regulator); AKF24058.1 (Prenyltransferase); AKF24148.1 (Hypothetical protein); AKF24223.1 (Hypothetical protein); AKF24224.1 (Hypothetical protein); AKF25919.1 (Hypothetical protein); AKF24648.1 (Phosphoribosyltransferase); AKF25151.1 (3-octaprenyl-4-hydroxybenzoate carboxy-lyase); AKF25247.1 (Hypothetical protein); AKF25248.1 (Hypothetical protein); AKF25249.1 (Hypothetical protein); AKF25250.1 (Hypothetical protein); AKF25321.1 (3-octaprenyl-4-hydroxybenzoate carboxy-lyase); mqnE (Hypothetical protein); AKF25493.1 (DNA polymerase III); AKF25726.1 (succinate--CoA ligase)
Mixed, incl. Histidine kinase-like ATPase domain, and STAS domain: AKF25873.1 (Fis family transcriptional regulator); AKF24648.1 (Phosphoribosyltransferase); AKF25247.1 (Hypothetical protein); AKF25248.1 (Hypothetical protein); AKF25249.1 (Hypothetical protein); AKF25250.1 (Hypothetical protein); AKF25493.1 (DNA polymerase III)
Ubiquinone and other terpenoid-quinone biosynthesis: AKF24058.1 (Prenyltransferase); AKF25919.1 (Hypothetical protein); AKF25151.1 (3-octaprenyl-4-hydroxybenzoate carboxy-lyase); AKF25321.1 (3-octaprenyl-4-hydroxybenzoate carboxy-lyase); AKF25726.1 (succinate--CoA ligase)
Mixed, incl. Quorum sensing, and MoaB/Mog domain: AKF24541.1 (MFS transporter); AKF24542.1 (Molybdopterin-binding protein); AKF24543.1 (Hypothetical protein); AKF24544.1 (Hypothetical protein); AKF24545.1 (Hypothetical protein); AKF24546.1 (Hypothetical protein)
Mixed, incl. Diaminopimelate decarboxylase activity, and Amide transport: AKF24404.1 (Hypothetical protein); AKF24405.1 (Hypothetical protein); AKF24406.1 (Hypothetical protein); AKF24407.1 (Hypothetical protein); AKF24408.1 (Diaminopimelate decarboxylase); AKF24410.1 (Hypothetical protein)
Mixed, incl. Copper ion binding, and Helix_turn_helix, Arsenical Resistance Operon Repressor: AKF25947.1 (Hypothetical protein); AKF24624.1 (Hypothetical protein); AKF24625.1 (Derived by automated computational analysis using gene prediction meth); AKF24626.1 (Derived by automated computational analysis using gene prediction meth); AKF25954.1 (DNA recombinase); AKF24698.1 (Arsenate reductase); AKF25034.1 (Hypothetical protein); AKF25035.1 (Arsenate reductase); AKF25036.1 (ArsR family transcriptional regulator); AKF25037.1 (Arsenical pump membrane protein); AKF25038.1 (Hypothetical protein); AKF25277.1 (Hypothetical protein); AKF26007.1 (Hypothetical protein); AKF25278.1 (Copper resistance protein CopA); AKF25279.1 (Hypothetical protein); AKF25280.1 (Hypothetical protein); AKF25281.1 (Hypothetical protein); AKF25282.1 (Hypothetical protein); AKF25283.1 (Hypothetical protein); AKF26008.1 (Hypothetical protein); AKF25285.1 (Copper ABC transporter ATPase); AKF25286.1 (ArsR family transcriptional regulator); AKF25287.1 (Hypothetical protein); AKF25288.1 (Methyltransferase type 11); AKF25295.1 (ArsR family transcriptional regulator); AKF25296.1 (Permease); AKF25297.1 (Hypothetical protein); AKF25298.1 (Hypothetical protein); AKF25299.1 (Hypothetical protein); AKF25302.1 (ATPase); AKF25499.1 (Bacterioferritin)
Mixed, incl. Copper ion binding, and Transition metal ion transport: AKF25947.1 (Hypothetical protein); AKF24624.1 (Hypothetical protein); AKF24625.1 (Derived by automated computational analysis using gene prediction meth); AKF24626.1 (Derived by automated computational analysis using gene prediction meth); AKF25034.1 (Hypothetical protein); AKF25277.1 (Hypothetical protein); AKF26007.1 (Hypothetical protein); AKF25278.1 (Copper resistance protein CopA); AKF25279.1 (Hypothetical protein); AKF25280.1 (Hypothetical protein); AKF25281.1 (Hypothetical protein); AKF25282.1 (Hypothetical protein); AKF25283.1 (Hypothetical protein); AKF26008.1 (Hypothetical protein); AKF25285.1 (Copper ABC transporter ATPase); AKF25286.1 (ArsR family transcriptional regulator); AKF25287.1 (Hypothetical protein); AKF25288.1 (Methyltransferase type 11); AKF25295.1 (ArsR family transcriptional regulator); AKF25296.1 (Permease); AKF25297.1 (Hypothetical protein); AKF25298.1 (Hypothetical protein); AKF25299.1 (Hypothetical protein); AKF25302.1 (ATPase); AKF25499.1 (Bacterioferritin)
